Path2Models BMID000000141488: Tyrosine metabolism
Organism: Brucella ovis (strain ATCC 25840 / 63/290 / NCTC 10512)
18 reactions and 27 genes.
The model assigns no subsystems; reactions are grouped by the KEGG pathway of their KEGG reaction, so a group may be only a fragment of its pathway. Arrows are two-way because the pipeline did not curate directions.

1. Succinate-semialdehyde:NADP+ oxidoreductase, EC 1.2.1.16, 1.2.1.79
   2 H(+) + succinate(2-) + NADPH <-> 4-oxobutanoate + H2O + NADP(+)  (intracellular)
   Genes: BOV_RS07820 or MetaCyc_GH2V_1586_MONOMER

2. 5-carboxymethyl-2-hydroxymuconic-semialdehyde:NADP+ oxidoreductase, EC 1.1.1.312, 1.2.1.45
   H(+) + H(+) + (3E)-5-oxopent-3-ene-1,2,5-tricarboxylate + NADPH <-> 5-Carboxymethyl-2-hydroxymuconic semialdehyde + H2O + NADP(+)  (intracellular)
   Genes: hpaE

3. 5-carboxymethyl-2-hydroxymuconic-semialdehyde:NAD+ oxidoreductase, EC 1.1.1.312, 1.2.1.45, 1.2.1.60
   2 H(+) + NADH(2-) + (3E)-5-oxopent-3-ene-1,2,5-tricarboxylate <-> 5-Carboxymethyl-2-hydroxymuconic semialdehyde + H2O + NAD(+)  (intracellular)
   Genes: hpaE or MetaCyc_GH2V_3158_MONOMER

4. Succinate-semialdehyde:NAD+ oxidoreductase, EC 1.2.1.16, 1.2.1.24
   2 H(+) + NADH(2-) + succinate(2-) <-> 4-oxobutanoate + H2O + NAD(+)  (intracellular)
   Genes: BOV_RS07820

5. 3,4-dihydroxyphenylethyleneglycol:NAD+ oxidoreductase, EC 1.1.1.1
   3,4-dihydroxyphenylethyleneglycol + NAD(+) <-> H(+) + NADH(2-) + 3,4-dihydroxymandelaldehyde  (intracellular)
   Genes: adhP or BOV_RS04200 or BOV_RS05090 or BOV_RS12095 or MetaCyc_GH2V_2438_MONOMER or MetaCyc_GH2V_2781_MONOMER or MetaCyc_GH2V_194_MONOMER or MetaCyc_GH2V_842_MONOMER or MetaCyc_GH2V_1025_MONOMER or MetaCyc_GH2V_1677_MONOMER

6. 4-Hydroxyphenylethanol:NAD+ oxidoreductase, EC 1.1.1.1, 1.1.1.90
   H(+) + NADH(2-) + (4-hydroxyphenyl)acetaldehyde <-> 2-(4-hydroxyphenyl)ethanol + NAD(+)  (intracellular)
   Genes: MetaCyc_GH2V_2438_MONOMER or MetaCyc_GH2V_2781_MONOMER or MetaCyc_GH2V_194_MONOMER or MetaCyc_GH2V_842_MONOMER or MetaCyc_GH2V_1025_MONOMER or MetaCyc_GH2V_1677_MONOMER

7. 4-hydroxy-2-oxo-heptandioate succinate semialdehyde-lyase (pyruvate-forming), EC 4.1.2.-, 4.1.2.n4
   4-oxobutanoate + pyruvate <-> 4-hydroxy-2-ketopimelate  (intracellular)
   Genes: BOV_RS04160 or hpaI or MetaCyc_GH2V_3154_MONOMER

8. R04895, EC 4.2.1.-
   2-oxohept-3-enedioate + H2O <-> 4-hydroxy-2-ketopimelate  (intracellular)
   Genes: hpaH or MetaCyc_GH2V_3155_MONOMER

9. R04131, EC 4.2.1.-
   H2O + 2-Oxohept-3-enedioate <-> 4-hydroxy-2-ketopimelate  (intracellular)
   Genes: hpaH

10. L-tyrosine:2-oxoglutarate aminotransferase, EC 2.6.1.1, 2.6.1.5, 2.6.1.57, 2.6.1.9
   2-oxoglutarate + L-tyrosine zwitterion <-> 3-(4-hydroxyphenyl)pyruvate + L-glutamate  (intracellular)
   Genes: BOV_RS07145 or BOV_RS03160 or hisC or MetaCyc_GH2V_1447_MONOMER

11. L-Tyrosine:oxygen oxidoreductase (deaminating), EC 1.4.3.2
   H(+) + H2O + dioxygen + L-tyrosine zwitterion <-> H(+) + NH4(+) + 3-(4-hydroxyphenyl)pyruvate + hydrogen peroxide  (intracellular)
   Genes: BOV_RS03160 or BOV_RS07145 or hisC

12. L-tyrosine:pyruvate aminotransferase, EC 2.6.1.58
   pyruvate + L-tyrosine zwitterion <-> 3-(4-hydroxyphenyl)pyruvate + L-alanine zwitterion  (intracellular)
   Genes: BOV_RS03160 or BOV_RS07145 or hisC

13. 4-Hydroxyphenylpyruvate:oxygen oxidoreductase (hydroxylating,decarboxylating), EC 1.13.11.27
   CO(2) + homogentisate <-> 3-(4-hydroxyphenyl)pyruvate + dioxygen  (intracellular)

14. Homogentisate:oxygen 1,2-oxidoreductase (decyclizing), EC 1.13.11.5
   H(+) + 4-maleylacetoacetate <-> homogentisate + dioxygen  (intracellular)

15. 5-Carboxymethyl-2-hydroxymuconate delta2,delta4-2-oxo,delta3-isomerase, EC 5.3.3.10
   (3E)-5-oxopent-3-ene-1,2,5-tricarboxylate <-> 5-Carboxy-2-oxohept-3-enedioate  (intracellular)
   Genes: BOV_RS15745

16. 3-fumarylpyruvate fumarylhydrolase, EC 3.7.1.-, 3.7.1.20, 3.7.1.5
   H2O + 3-fumarylpyruvate <-> H(+) + pyruvate + fumarate(2-)  (intracellular)
   Genes: BOV_RS00300

17. 4-fumarylacetoacetate fumarylhydrolase, EC 3.7.1.2
   H2O + 4-fumarylacetoacetate(2-) <-> H(+) + acetoacetate + fumarate(2-)  (intracellular)
   Genes: MetaCyc_GH2V_61_MONOMER or MetaCyc_GH2V_236_MONOMER

18. 4-Maleylacetoacetate cis-trans-isomerase, EC 5.2.1.2
   4-maleylacetoacetate <-> 4-fumarylacetoacetate(2-)  (intracellular)